Organism: Myotis lucifugus. Proteins placed by automatic annotation (unreviewed entries).

Member: [heparan sulfate]-glucosamine N-sulfotransferase (EC 2.8.2.8). Genes: NDST1 (G1PCN8)
  alpha-D-glucosaminyl-[heparan sulfate](n) + 3'-phosphoadenylyl sulfate = N-sulfo-alpha-D-glucosaminyl-[heparan sulfate](n) + adenosine 3',5'-bisphosphate + 2 H(+) [RHEA:21980]
Member: protein xylosyltransferase (EC 2.4.2.26). Genes: XYLT2 (G1P4Z3), XYLT1 (G1PPW2)
  L-seryl-[protein] + UDP-alpha-D-xylose = 3-O-(beta-D-xylosyl)-L-seryl-[protein] + UDP + H(+) [RHEA:50192]
Other members. Genes: NDST2 (G1PLA3)

Pathway: heparan sulfate biosynthesis (glycan metabolism) in Myotis lucifugus.
